guanosine deoxyribonucleotides de novo biosynthesis II in Chordaria linearis
Subsystem of 16bestgem Chordaria linearis, a genome-scale metabolic model of Chordaria linearis. It holds 3 reactions and 25 genes.

1. GDPREDUCT-RXN
   GDP + a reduced thioredoxin => dGDP + an oxidized thioredoxin + H2O  (cytosol)
   Genes: (C_linearis_contig6_13161_1) or (C_linearis_contig101_762_1) or (C_linearis_contig9_16748_1) or (C_linearis_contig86_16233_1) or (C_linearis_contig101_762_1 and C_linearis_contig101_763_1) or (C_linearis_contig57_12672_1) or (C_linearis_contig13_2449_1 and C_linearis_contig39_9583_1) or (C_linearis_contig57_12672_1 and C_linearis_contig6_13161_1 and C_linearis_contig86_16233_1) or (C_linearis_contig26_6671_1) or (C_linearis_contig13_2449_1) or (C_linearis_contig39_9583_1) or (C_linearis_contig48_11253_1) or (C_linearis_contig57_12672_1 and C_linearis_contig86_16233_1)

2. nucleoside diphosphate kinase (DGDPKIN-RXN)
   ATP + dGDP => ADP + dGTP  (cytosol)
   Genes: (C_linearis_contig4_9928_1) or (C_linearis_contig69_14296_1) or (C_linearis_contig10_623_1) or (C_linearis_contig48_11241_1) or (C_linearis_contig24_6139_1) or (C_linearis_contig57_12672_1 and C_linearis_contig86_16233_1) or (C_linearis_contig4_9945_1) or (C_linearis_contig6_13161_1) or (C_linearis_contig10_466_1) or (C_linearis_contig7_14344_1) or (C_linearis_contig69_14227_1) or (C_linearis_contig86_16233_1) or (C_linearis_contig37_9355_1) or (C_linearis_contig57_12672_1) or (C_linearis_contig11_1340_1) or (C_linearis_contig16_3693_1) or (C_linearis_contig48_11241_1 and C_linearis_contig4_9945_1) or (C_linearis_contig10_466_1 and C_linearis_contig69_14227_1) or (C_linearis_contig7_14344_1 and C_linearis_contig37_9355_1) or (C_linearis_contig57_12672_1 and C_linearis_contig6_13161_1 and C_linearis_contig86_16233_1) or (C_linearis_contig11_1338_1) or (C_linearis_contig8_15579_1) or (C_linearis_contig7_14565_1)

3. RXN0-748
   GDP + a reduced NrdH glutaredoxin-like protein => dGDP + an oxidized NrdH glutaredoxin-like protein + H2O  (cytosol)
   Genes: (C_linearis_contig6_13161_1) or (C_linearis_contig39_9583_1) or (C_linearis_contig9_16748_1) or (C_linearis_contig57_12672_1 and C_linearis_contig86_16233_1)